Fusarium_fujikuroi_gca_900096505.version_1-O--86.3471133838301 (zoey-rw/soil_microbe_GEMs): Nitrogen metabolism
Organism: Fusarium fujikuroi
6 reactions and 4 genes.
The model file names no subsystems; reactions are grouped by the subsystem or pathway that their identifiers have in BiGG, VMH, KEGG or MetaCyc, so a group may be only a fragment of its pathway.

1. nitrite:NAD+ oxidoreductase; NADH:nitrate oxidoreductase (1.7.1.2|1.7.1.3) (UF00800_C), EC 1.7.1.1
   H+ + NADH(2-) + nitrate -> H2O + NAD(1-) + nitrite  (cytosol)
   Genes: SCV52808

2. ammonia:NADP+ oxidoreductase (1.7.1.4) (UF00802_C)
   3 NADPH(4-) + nitrite + 5 H+ -> 2 H2O + 3 NADP(3-) + ammonium  (cytosol)
   Genes: SCV35464

3. ammonia:NAD+ oxidoreductase (1.7.1.4|1.7.1.15) (UF00803_C)
   3 NADH(2-) + nitrite + 5 H+ -> 2 H2O + 3 NAD(1-) + ammonium  (cytosol)
   Genes: SCV35464

4. carbonate hydro-lyase (carbon-dioxide-forming) (4.2.1.1) (UF01964_C)
   CO2 + H2O <-> H+ + hydrogencarbonate  (cytosol)
   Genes: SCV51742 or SCV41922

5. carbonate hydro-lyase (carbon-dioxide-forming) (4.2.1.1) (UF01964_M)
   CO2 + H2O <-> H+ + hydrogencarbonate  (mitochondrion)
   Genes: SCV51742 or SCV41922

6. carbonate hydro-lyase (carbon-dioxide-forming) (4.2.1.1) (UF01964_N)
   CO2 + H2O <-> H+ + hydrogencarbonate  (nucleus)
   Genes: SCV51742 or SCV41922